Organism: Zea mays CML277
Source: MaizeGDB_E2P2_CML277 E2P2 pathway table (computationally predicted pathway/genome database)

Steps:
1. linoleate + dioxygen => (13S)-HPODE (EC 1.13.11.12)
   enzyme: linoleate 13S-lipoxygenase, encoded by Zm00024ab006370, Zm00024ab035730, Zm00024ab068860, Zm00024ab082830, Zm00024ab209530, Zm00024ab240600, Zm00024ab433610
2. (13S)-HPODE => etheroleate + H2O (EC 4.2.1.M18)
   no enzyme is linked to this step in the database

Genes (7): Zm00024ab006370, Zm00024ab035730, Zm00024ab068860, Zm00024ab082830, Zm00024ab209530, Zm00024ab240600, Zm00024ab433610

The pathway described above is: divinyl ether biosynthesis II

Identifier: PWY-5409
Pathway class: Fatty Acid Derivative Biosynthesis
Expected taxonomic range: Viridiplantae
Evidence in the reference record: computational

Summary (from the reference record of this pathway):
Divinyl ethers colneleic acid and colnelenic acid are known plant defense compounds, reported from a few solanaceae species including tomato, potato and tobacco. They are produced by the concerted activities of 9-lipoxygenase (9-LOX) and 9-divinyl ether synthase (9-DES) from linoleic acid and linolenic acid (divinyl ether biosynthesis I). In addition to these two well known divinyl ethers, divinyl ethers that are produced by 13-LOX and 13-DES have been reported from garlic.
